Tetrahydrofolate interconversion in Geodermatophilus dictyosporus

Class: One-carbon metabolism. Proteins placed by automatic annotation (unreviewed entries).

Member: glycine hydroxymethyltransferase (EC 2.1.2.1). Genes: glyA (SAMN05660464_2876, A0A1I5PKY7), glyA (SAMN05660464_3262, A0A1I5QQ96)
  (6R)-5,10-methylene-5,6,7,8-tetrahydrofolate + glycine + H2O = (6S)-5,6,7,8-tetrahydrofolate + L-serine [RHEA:15481]
Member: methylenetetrahydrofolate reductase (NADH) (EC 1.5.1.54); methylenetetrahydrofolate reductase [NAD(P)H] (EC 1.5.1.20). Genes: SAMN05660464_2882 (A0A1I5PLE7)
  (6S)-5-methyl-5,6,7,8-tetrahydrofolate + NAD(+) = (6R)-5,10-methylene-5,6,7,8-tetrahydrofolate + NADH + H(+) [RHEA:19821]
Member: methenyltetrahydrofolate cyclohydrolase (EC 3.5.4.9); methylenetetrahydrofolate dehydrogenase (NADP(+)) (EC 1.5.1.5). Genes: folD (SAMN05660464_1713, A0A1I5LF59)
  (6R)-5,10-methenyltetrahydrofolate + H2O = (6R)-10-formyltetrahydrofolate + H(+) [RHEA:23700]
  (6R)-5,10-methylene-5,6,7,8-tetrahydrofolate + NADP(+) = (6R)-5,10-methenyltetrahydrofolate + NADPH [RHEA:22812]
Other members. Genes: SAMN05660464_3265 (A0A1I5QQZ9)
